# OR4N2
Organism: Homo sapiens
Evidence: text mining, prediction, high-throughput screens or automatic expansion of pathway diagrams; not curated as such by hand
Identifier: Q8NGD1
Protein name: Olfactory receptor 4N2

Text-mined or predicted regulation:
- Transcription factors without a cited paper, each regulates transcription of OR4N2: CTCF [PAZAR, DoRothEA confidence D]

Intercellular roles and location: cell surface, extracellular, plasma membrane, receptor, transmembrane